# Vesicle trafficking > endocytic trafficking > ubiquitylated cargo adaptation > cargo deubiquitination

Organism: Trochodendron aralioides
Source: MapMan bin assignment (PLAZA 5.0)

Vesicle trafficking > endocytic trafficking > ubiquitylated cargo adaptation > cargo deubiquitination > deubiquitinase (AMSH) (3):
TAR374G1228 TAR374G1335 TAR362G0524

Vesicle trafficking > endocytic trafficking > ubiquitylated cargo adaptation > cargo deubiquitination > deubiquitinase recruiting protein (BRO1) (3):
TAR629G0727 TAR622G1410 TAR629G0282

Identifier: 22.4.3.2
Parent bin: Vesicle trafficking > endocytic trafficking > ubiquitylated cargo adaptation
Child terms with annotated genes: Vesicle trafficking > endocytic trafficking > ubiquitylated cargo adaptation > cargo deubiquitination > deubiquitinase (AMSH) (3); Vesicle trafficking > endocytic trafficking > ubiquitylated cargo adaptation > cargo deubiquitination > deubiquitinase recruiting protein (BRO1) (3)
